Pathway: Fructose and mannose metabolism - Pigmentibacter sp. JX0631
KEGG pathway pij00051
Organism: Pigmentibacter sp. JX0631 (Prokaryotes > Bacteria > Bdellovibrionota > Pigmentibacter)
The steps and any description are KEGG's general ones. This genome's genes are matched to them by orthology.
Class: Metabolism > Carbohydrate metabolism

GDP-L-Fuc biosynthesis, GDP-Man => GDP-L-Fuc (module M01016, complete in this genome)
1) GDP-mannose => GDP-4-dehydro-6-deoxy-D-mannose. GDP-mannose <=> GDP-4-dehydro-6-deoxy-D-mannose + H2O (R00888, EC 4.2.1.47). Catalysed by GDPmannose 4,6-dehydratase: gmd (QEJ31_04515).
2) GDP-4-dehydro-6-deoxy-D-mannose => GDP-L-fucose. GDP-L-fucose + NADP+ <=> GDP-4-dehydro-6-deoxy-D-mannose + NADPH + H+ (R05692, EC 1.1.1.271). Catalysed by GDP-L-fucose synthase: QEJ31_04510.

GDP-Man biosynthesis, Fru-6P => GDP-Man (module M01000, partly present)
1) D-Fructose 6-phosphate <=> D-Mannose 6-phosphate. D-Mannose 6-phosphate <=> D-Fructose 6-phosphate (R00772, EC 5.3.1.8). Catalysed by mannose-6-phosphate isomerase: QEJ31_10415.
2) D-Mannose 6-phosphate <=> D-Mannose 1-phosphate. Reaction R01818. No gene is listed for this step.
3) D-Mannose 1-phosphate => GDP-mannose. GTP + D-Mannose 1-phosphate <=> Diphosphate + GDP-mannose (R00885, EC 2.7.7.13). Catalysed by mannose-1-phosphate guanylyltransferase: QEJ31_07595; mannose-1-phosphate guanylyltransferase: QEJ31_01360.

Further reactions
  D-Fructose => D-Fructose 6-phosphate. ATP + D-Fructose <=> ADP + D-Fructose 6-phosphate (R00760, EC 2.7.1.4). Catalysed by fructokinase: QEJ31_01110.
  D-Fructose 6-phosphate => D-Fructose 1,6-bisphosphate. ATP + D-Fructose 6-phosphate <=> ADP + D-Fructose 1,6-bisphosphate (R00756, EC 2.7.1.11). Catalysed by 6-phosphofructokinase 1: QEJ31_10100; ATP-dependent phosphofructokinase / diphosphate-dependent phosphofructokinase: QEJ31_01225.
  D-Fructose 6-phosphate <=> D-Fructose 1,6-bisphosphate. Diphosphate + D-Fructose 6-phosphate <=> Orthophosphate + D-Fructose 1,6-bisphosphate (R00764, EC 2.7.1.90). Catalysed by ATP-dependent phosphofructokinase / diphosphate-dependent phosphofructokinase: QEJ31_01225.
  D-Fructose 1,6-bisphosphate <=> D-Glyceraldehyde 3-phosphate. D-Fructose 1,6-bisphosphate <=> Glycerone phosphate + D-Glyceraldehyde 3-phosphate (R01068, EC 4.1.2.13). Catalysed by fructose-bisphosphate aldolase, class II: fba (QEJ31_02430).
  D-Glyceraldehyde 3-phosphate <=> Glycerone phosphate (R01015, EC 5.3.1.1). Catalysed by triosephosphate isomerase (TIM): tpiA (QEJ31_01350).
  D-Fructose 1-phosphate <=> Glycerone phosphate + D-Glyceraldehyde (R02568, EC 4.1.2.13). Catalysed by fructose-bisphosphate aldolase, class II: fba.
  D-Fructose => D-Fructose 1-phosphate. Protein N(pi)-phospho-L-histidine + D-Fructose <=> Protein histidine + D-Fructose 1-phosphate (R03232, EC 2.7.1.202). Catalysed by fructose PTS system EIIA component: QEJ31_03340.
  D-Allose 6-phosphate <=> D-Allulose 6-phosphate (R09030, EC 5.3.1.6). Catalysed by ribose 5-phosphate isomerase B: rpiB (QEJ31_10650).
  D-Mannitol 1-phosphate <=> Mannitol. D-Mannitol 1-phosphate + H2O <=> Mannitol + Orthophosphate (R02167, EC 3.1.3.22). Catalysed by mannitol-1-/sugar-/sorbitol-6-/2-deoxyglucose-6-phosphatase: hxpB (QEJ31_03735).

Modules complete in this genome
  GDP-L-Fuc biosynthesis, GDP-Man => GDP-L-Fuc (M01016)
